# FANhyb_rscf00000032.1.g00017.1 targets

Organism: Fragaria x ananassa
Source: PlantRegMap
Method: promoter scan with the factor's binding motif, no further support

Genes with the motif in their promoter (492):
FANhyb_icon00000145_a.1.g00001.1, FANhyb_icon00000208_a.1.g00002.1, FANhyb_icon00000227_a.1.g00002.1, FANhyb_icon00000452_a.1.g00002.1, FANhyb_icon00000644_a.1.g00001.1, FANhyb_icon00000899_a.1.g00001.1, FANhyb_icon00000901_a.1.g00001.1, FANhyb_icon00000944_a.1.g00001.1, FANhyb_icon00001044_a.1.g00001.1, FANhyb_icon00001130_a.1.g00001.1, FANhyb_icon00001367_a.1.g00001.1, FANhyb_icon00001390_a.1.g00001.1, FANhyb_icon00001427_a.1.g00001.1, FANhyb_icon00001637_a.1.g00001.1, FANhyb_icon00001642_a.1.g00001.1, FANhyb_icon00001912_a.1.g00001.1, FANhyb_icon00002003_a.1.g00001.1, FANhyb_icon00002088_a.1.g00001.1, FANhyb_icon00002600_a.1.g00001.1, FANhyb_icon00002624_a.1.g00001.1, FANhyb_icon00002699_a.1.g00001.1, FANhyb_icon00002725_a.1.g00001.1, FANhyb_icon00003238_a.1.g00001.1, FANhyb_icon00003415_a.1.g00001.1, FANhyb_icon00003503_a.1.g00001.1,
FANhyb_icon00004383_a.1.g00001.1, FANhyb_icon00004457_a.1.g00001.1, FANhyb_icon00004535_a.1.g00001.1, FANhyb_icon00004582_a.1.g00001.1, FANhyb_icon00004628_a.1.g00001.1, FANhyb_icon00004693_a.1.g00001.1, FANhyb_icon00004881_a.1.g00001.1, FANhyb_icon00004970_a.1.g00001.1, FANhyb_icon00005186_a.1.g00001.1, FANhyb_icon00005277_a.1.g00001.1, FANhyb_icon00005312_a.1.g00001.1, FANhyb_icon00005319_a.1.g00001.1, FANhyb_icon00005831_a.1.g00001.1, FANhyb_icon00005916_a.1.g00001.1, FANhyb_icon00005983_a.1.g00001.1, FANhyb_icon00005996_a.1.g00002.1, FANhyb_icon00006084_a.1.g00001.1, FANhyb_icon00006799_a.1.g00001.1, FANhyb_icon00006898_a.1.g00001.1, FANhyb_icon00007352_a.1.g00001.1, FANhyb_icon00007513_a.1.g00001.1, FANhyb_icon00008252_a.1.g00001.1, FANhyb_icon00008434_a.1.g00001.1, FANhyb_icon00008467_a.1.g00001.1, FANhyb_icon00008540_a.1.g00001.1,
FANhyb_icon00008999_a.1.g00001.1, FANhyb_icon00009219_a.1.g00001.1, FANhyb_icon00009498_a.1.g00001.1, FANhyb_icon00009571_a.1.g00001.1, FANhyb_icon00010230_a.1.g00001.1, FANhyb_icon00010544_a.1.g00001.1, FANhyb_icon00010622_a.1.g00001.1, FANhyb_icon00010864_a.1.g00001.1, FANhyb_icon00010945_a.1.g00001.1, FANhyb_icon00011021_a.1.g00001.1, FANhyb_icon00011367_a.1.g00001.1, FANhyb_icon00011387_a.1.g00001.1, FANhyb_icon00011675_a.1.g00001.1, FANhyb_icon00011768_a.1.g00001.1, FANhyb_icon00012445_a.1.g00001.1, FANhyb_icon00012484_a.1.g00001.1, FANhyb_icon00012628_a.1.g00001.1, FANhyb_icon00012762_a.1.g00001.1, FANhyb_icon00012958_a.1.g00001.1, FANhyb_icon00013319_a.1.g00001.1, FANhyb_icon00013355_a.1.g00001.1, FANhyb_icon00013543_a.1.g00001.1, FANhyb_icon00013560_a.1.g00001.1, FANhyb_icon00013681_a.1.g00001.1, FANhyb_icon00013979_a.1.g00001.1,
FANhyb_icon00014210_a.1.g00001.1, FANhyb_icon00014251_a.1.g00001.1, FANhyb_icon00014669_a.1.g00001.1, FANhyb_icon00015139_a.1.g00001.1, FANhyb_icon00015515_a.1.g00001.1, FANhyb_icon00015775_a.1.g00001.1, FANhyb_icon00016354_a.1.g00001.1, FANhyb_icon00016512_a.1.g00001.1, FANhyb_icon00016969_a.1.g00001.1, FANhyb_icon00017294_a.1.g00001.1, FANhyb_icon00017489_a.1.g00001.1, FANhyb_icon00017550_a.1.g00001.1, FANhyb_icon00017961_a.1.g00001.1, FANhyb_icon00018562_a.1.g00001.1, FANhyb_icon00019574_a.1.g00001.1, FANhyb_icon00020200_a.1.g00001.1, FANhyb_icon00021802_a.1.g00001.1, FANhyb_icon00022403_a.1.g00001.1, FANhyb_icon00022964_a.1.g00001.1, FANhyb_icon00023052_a.1.g00001.1, FANhyb_icon00023513_a.1.g00001.1, FANhyb_icon00024351_a.1.g00001.1, FANhyb_icon00024722_a.1.g00001.1, FANhyb_icon00024941_a.1.g00001.1, FANhyb_icon00026010_a.1.g00001.1,
FANhyb_icon00026740_a.1.g00001.1, FANhyb_icon00026881_a.1.g00001.1, FANhyb_icon00027137_a.1.g00001.1, FANhyb_icon00027575_a.1.g00001.1, FANhyb_icon00027726_a.1.g00001.1, FANhyb_icon00028952_a.1.g00001.1, FANhyb_icon00029336_a.1.g00001.1, FANhyb_icon00030557_a.1.g00001.1, FANhyb_icon00031022_a.1.g00001.1, FANhyb_icon00031315_a.1.g00002.1, FANhyb_icon00032529_a.1.g00001.1, FANhyb_icon00033006_a.1.g00001.1, FANhyb_icon00034378_a.1.g00001.1, FANhyb_icon00034743_a.1.g00001.1, FANhyb_icon00035973_a.1.g00001.1, FANhyb_icon00035993_a.1.g00001.1, FANhyb_icon00036684_a.1.g00001.1, FANhyb_icon00036750_a.1.g00001.1, FANhyb_icon00039032_a.1.g00001.1, FANhyb_icon00044130_a.1.g00001.1, FANhyb_icon00044410_a.1.g00001.1, FANhyb_icon00045441_a.1.g00001.1, FANhyb_icon00045960_a.1.g00001.1, FANhyb_icon00048278_a.1.g00001.1, FANhyb_icon00048805_a.1.g00001.1,
FANhyb_icon00050901_a.1.g00001.1, FANhyb_icon00051044_a.1.g00001.1, FANhyb_icon00052043_a.1.g00001.1, FANhyb_icon00052894_a.1.g00001.1, FANhyb_icon00054194_a.1.g00001.1, FANhyb_icon00054290_a.1.g00001.1, FANhyb_icon00054918_a.1.g00001.1, FANhyb_icon00056986_a.1.g00001.1, FANhyb_icon00059886_a.1.g00001.1, FANhyb_icon00061344_a.1.g00001.1, FANhyb_icon13417369_s.1.g00001.1, FANhyb_icon14363805_s.1.g00001.1, FANhyb_icon15741716_o.1.g00001.1, FANhyb_icon15994305_o.1.g00001.1, FANhyb_icon16019965_s.1.g00001.1, FANhyb_icon16166393_s.1.g00001.1, FANhyb_icon16687983_s.1.g00001.1, FANhyb_icon16918366_o.1.g00001.1, FANhyb_icon16976100_s.1.g00001.1, FANhyb_icon17015442_o.1.g00001.1, FANhyb_icon17358400_s.1.g00001.1, FANhyb_icon17791401_o.1.g00001.1, FANhyb_icon17905523_s.1.g00001.1, FANhyb_icon17922533_o.1.g00001.1, FANhyb_icon17954869_o.1.g00001.1,
FANhyb_icon18085341_s.1.g00001.1, FANhyb_icon18123573_r.1.g00001.1, FANhyb_icon18250115_s.1.g00001.1, FANhyb_icon18371505_s.1.g00001.1, FANhyb_icon18463901_o.1.g00001.1, FANhyb_icon18702655_s.1.g00001.1, FANhyb_icon18743505_o.1.g00001.1, FANhyb_icon18806807_s.1.g00001.1, FANhyb_icon19014513_s.1.g00001.1, FANhyb_icon19044015_s.1.g00001.1, FANhyb_icon19125527_r.1.g00001.1, FANhyb_icon19156521_o.1.g00001.1, FANhyb_icon19268347_s.1.g00001.1, FANhyb_icon19299281_o.1.g00001.1, FANhyb_icon19314061_o.1.g00001.1, FANhyb_icon19386673_s.1.g00001.1, FANhyb_icon19411669_s.1.g00001.1, FANhyb_icon19420437_s.1.g00001.1, FANhyb_icon19503415_s.1.g00001.1, FANhyb_icon19612597_s.1.g00001.1, FANhyb_icon19643859_s.1.g00001.1, FANhyb_icon19659385_s.1.g00001.1, FANhyb_icon19664187_s.1.g00001.1, FANhyb_icon19750683_s.1.g00001.1, FANhyb_icon19827123_s.1.g00001.1,
FANhyb_icon19828769_s.1.g00001.1, FANhyb_icon20222165_s.1.g00001.1, FANhyb_icon20241573_s.1.g00001.1, FANhyb_icon20270107_s.1.g00001.1, FANhyb_icon20313877_s.1.g00001.1, FANhyb_icon20416441_s.1.g00001.1, FANhyb_icon20449367_s.1.g00001.1, FANhyb_icon20596942_s.1.g00001.1, FANhyb_iscf00099851_1_s.1.g00001.1, FANhyb_iscf00111637_s.1.g00001.1, FANhyb_iscf00128912_2_s.1.g00001.1, FANhyb_rscf00000001.1.g00008.1, FANhyb_rscf00000003.1.g00009.1, FANhyb_rscf00000004.1.g00045.1, FANhyb_rscf00000005.1.g00002.1, FANhyb_rscf00000005.1.g00003.1, FANhyb_rscf00000007.1.g00041.1, FANhyb_rscf00000008.1.g00012.1, FANhyb_rscf00000008.1.g00047.1, FANhyb_rscf00000009.1.g00013.1, FANhyb_rscf00000009.1.g00014.1, FANhyb_rscf00000010.1.g00030.1, FANhyb_rscf00000010.1.g00033.1, FANhyb_rscf00000012.1.g00015.1, FANhyb_rscf00000013.1.g00020.1,
FANhyb_rscf00000016.1.g00001.1, FANhyb_rscf00000019.1.g00005.1, FANhyb_rscf00000021.1.g00013.1, FANhyb_rscf00000022.1.g00010.1, FANhyb_rscf00000024.1.g00008.1, FANhyb_rscf00000024.1.g00009.1, FANhyb_rscf00000027.1.g00012.1, FANhyb_rscf00000029.1.g00016.1, FANhyb_rscf00000033.1.g00009.1, FANhyb_rscf00000036.1.g00006.1, FANhyb_rscf00000036.1.g00017.1, FANhyb_rscf00000037.1.g00006.1, FANhyb_rscf00000038.1.g00013.1, FANhyb_rscf00000038.1.g00021.1, FANhyb_rscf00000041.1.g00019.1, FANhyb_rscf00000043.1.g00021.1, FANhyb_rscf00000044.1.g00026.1, FANhyb_rscf00000047.1.g00006.1, FANhyb_rscf00000048.1.g00002.1, FANhyb_rscf00000048.1.g00005.1, FANhyb_rscf00000048.1.g00006.1, FANhyb_rscf00000049.1.g00011.1, FANhyb_rscf00000052.1.g00017.1, FANhyb_rscf00000060.1.g00020.1, FANhyb_rscf00000065.1.g00005.1,
FANhyb_rscf00000067.1.g00011.1, FANhyb_rscf00000071.1.g00016.1, FANhyb_rscf00000071.1.g00017.1, FANhyb_rscf00000072.1.g00002.1, FANhyb_rscf00000076.1.g00016.1, FANhyb_rscf00000077.1.g00013.1, FANhyb_rscf00000078.1.g00009.1, FANhyb_rscf00000079.1.g00014.1, FANhyb_rscf00000083.1.g00007.1, FANhyb_rscf00000083.1.g00019.1, FANhyb_rscf00000083.1.g00020.1, FANhyb_rscf00000086.1.g00005.1, FANhyb_rscf00000096.1.g00017.1, FANhyb_rscf00000097.1.g00011.1, FANhyb_rscf00000098.1.g00004.1, FANhyb_rscf00000098.1.g00021.1, FANhyb_rscf00000100.1.g00004.1, FANhyb_rscf00000100.1.g00005.1, FANhyb_rscf00000102.1.g00001.1, FANhyb_rscf00000105.1.g00014.1, FANhyb_rscf00000106.1.g00013.1, FANhyb_rscf00000106.1.g00014.1, FANhyb_rscf00000110.1.g00014.1, FANhyb_rscf00000118.1.g00015.1, FANhyb_rscf00000119.1.g00012.1,
FANhyb_rscf00000121.1.g00016.1, FANhyb_rscf00000126.1.g00009.1, FANhyb_rscf00000130.1.g00008.1, FANhyb_rscf00000132.1.g00001.1, FANhyb_rscf00000141.1.g00017.1, FANhyb_rscf00000142.1.g00008.1, FANhyb_rscf00000142.1.g00014.1, FANhyb_rscf00000144.1.g00011.1, FANhyb_rscf00000145.1.g00007.1, FANhyb_rscf00000145.1.g00008.1, FANhyb_rscf00000146.1.g00007.1, FANhyb_rscf00000148.1.g00001.1, FANhyb_rscf00000149.1.g00003.1, FANhyb_rscf00000149.1.g00008.1, FANhyb_rscf00000149.1.g00009.1, FANhyb_rscf00000157.1.g00014.1, FANhyb_rscf00000162.1.g00015.1, FANhyb_rscf00000175.1.g00005.1, FANhyb_rscf00000175.1.g00008.1, FANhyb_rscf00000176.1.g00003.1, FANhyb_rscf00000176.1.g00007.1, FANhyb_rscf00000180.1.g00013.1, FANhyb_rscf00000180.1.g00014.1, FANhyb_rscf00000191.1.g00016.1, FANhyb_rscf00000204.1.g00007.1,
FANhyb_rscf00000212.1.g00013.1, FANhyb_rscf00000212.1.g00014.1, FANhyb_rscf00000212.1.g00021.1, FANhyb_rscf00000212.1.g00022.1, FANhyb_rscf00000215.1.g00019.1, FANhyb_rscf00000216.1.g00007.1, FANhyb_rscf00000216.1.g00015.1, FANhyb_rscf00000220.1.g00009.1, FANhyb_rscf00000254.1.g00009.1, FANhyb_rscf00000269.1.g00012.1, FANhyb_rscf00000282.1.g00018.1, FANhyb_rscf00000285.1.g00007.1, FANhyb_rscf00000286.1.g00011.1, FANhyb_rscf00000287.1.g00006.1, FANhyb_rscf00000290.1.g00006.1, FANhyb_rscf00000300.1.g00014.1, FANhyb_rscf00000309.1.g00004.1, FANhyb_rscf00000311.1.g00010.1, FANhyb_rscf00000324.1.g00009.1, FANhyb_rscf00000324.1.g00010.1, FANhyb_rscf00000326.1.g00002.1, FANhyb_rscf00000329.1.g00004.1, FANhyb_rscf00000334.1.g00006.1, FANhyb_rscf00000336.1.g00002.1, FANhyb_rscf00000339.1.g00007.1,
FANhyb_rscf00000342.1.g00006.1, FANhyb_rscf00000342.1.g00007.1, FANhyb_rscf00000350.1.g00007.1, FANhyb_rscf00000352.1.g00004.1, FANhyb_rscf00000356.1.g00013.1, FANhyb_rscf00000370.1.g00005.1, FANhyb_rscf00000370.1.g00006.1, FANhyb_rscf00000386.1.g00007.1, FANhyb_rscf00000392.1.g00009.1, FANhyb_rscf00000392.1.g00010.1, FANhyb_rscf00000395.1.g00001.1, FANhyb_rscf00000400.1.g00006.1, FANhyb_rscf00000404.1.g00011.1, FANhyb_rscf00000410.1.g00007.1, FANhyb_rscf00000410.1.g00008.1, FANhyb_rscf00000418.1.g00010.1, FANhyb_rscf00000420.1.g00010.1, FANhyb_rscf00000441.1.g00009.1, FANhyb_rscf00000444.1.g00001.1, FANhyb_rscf00000445.1.g00002.1, FANhyb_rscf00000451.1.g00004.1, FANhyb_rscf00000457.1.g00002.1, FANhyb_rscf00000459.1.g00004.1, FANhyb_rscf00000467.1.g00009.1, FANhyb_rscf00000499.1.g00005.1,
FANhyb_rscf00000506.1.g00007.1, FANhyb_rscf00000507.1.g00004.1, FANhyb_rscf00000515.1.g00006.1, FANhyb_rscf00000527.1.g00004.1, FANhyb_rscf00000537.1.g00001.1, FANhyb_rscf00000565.1.g00002.1, FANhyb_rscf00000572.1.g00005.1, FANhyb_rscf00000574.1.g00007.1, FANhyb_rscf00000575.1.g00004.1, FANhyb_rscf00000584.1.g00004.1, FANhyb_rscf00000598.1.g00004.1, FANhyb_rscf00000605.1.g00001.1, FANhyb_rscf00000607.1.g00003.1, FANhyb_rscf00000612.1.g00001.1, FANhyb_rscf00000627.1.g00007.1, FANhyb_rscf00000639.1.g00002.1, FANhyb_rscf00000642.1.g00006.1, FANhyb_rscf00000661.1.g00007.1, FANhyb_rscf00000661.1.g00008.1, FANhyb_rscf00000664.1.g00005.1, FANhyb_rscf00000674.1.g00004.1, FANhyb_rscf00000683.1.g00003.1, FANhyb_rscf00000691.1.g00002.1, FANhyb_rscf00000699.1.g00009.1, FANhyb_rscf00000702.1.g00002.1,
FANhyb_rscf00000706.1.g00005.1, FANhyb_rscf00000729.1.g00003.1, FANhyb_rscf00000753.1.g00009.1, FANhyb_rscf00000756.1.g00007.1, FANhyb_rscf00000757.1.g00001.1, FANhyb_rscf00000785.1.g00006.1, FANhyb_rscf00000786.1.g00005.1, FANhyb_rscf00000793.1.g00006.1, FANhyb_rscf00000796.1.g00006.1, FANhyb_rscf00000797.1.g00003.1, FANhyb_rscf00000800.1.g00002.1, FANhyb_rscf00000800.1.g00003.1, FANhyb_rscf00000838.1.g00008.1, FANhyb_rscf00000846.1.g00002.1, FANhyb_rscf00000848.1.g00006.1, FANhyb_rscf00000907.1.g00002.1, FANhyb_rscf00000907.1.g00003.1, FANhyb_rscf00000907.1.g00004.1, FANhyb_rscf00000915.1.g00001.1, FANhyb_rscf00000917.1.g00008.1, FANhyb_rscf00000928.1.g00005.1, FANhyb_rscf00000935.1.g00005.1, FANhyb_rscf00000951.1.g00002.1, FANhyb_rscf00000982.1.g00004.1, FANhyb_rscf00001006.1.g00006.1,
FANhyb_rscf00001006.1.g00007.1, FANhyb_rscf00001008.1.g00002.1, FANhyb_rscf00001008.1.g00005.1, FANhyb_rscf00001043.1.g00004.1, FANhyb_rscf00001055.1.g00002.1, FANhyb_rscf00001055.1.g00003.1, FANhyb_rscf00001063.1.g00003.1, FANhyb_rscf00001069.1.g00003.1, FANhyb_rscf00001069.1.g00004.1, FANhyb_rscf00001069.1.g00005.1, FANhyb_rscf00001072.1.g00003.1, FANhyb_rscf00001072.1.g00004.1, FANhyb_rscf00001137.1.g00003.1, FANhyb_rscf00001171.1.g00002.1, FANhyb_rscf00001172.1.g00002.1, FANhyb_rscf00001172.1.g00003.1, FANhyb_rscf00001185.1.g00001.1, FANhyb_rscf00001194.1.g00001.1, FANhyb_rscf00001196.1.g00002.1, FANhyb_rscf00001197.1.g00002.1, FANhyb_rscf00001205.1.g00002.1, FANhyb_rscf00001207.1.g00003.1, FANhyb_rscf00001233.1.g00003.1, FANhyb_rscf00001246.1.g00002.1, FANhyb_rscf00001258.1.g00001.1,
FANhyb_rscf00001285.1.g00004.1, FANhyb_rscf00001329.1.g00001.1, FANhyb_rscf00001334.1.g00002.1, FANhyb_rscf00001363.1.g00004.1, FANhyb_rscf00001371.1.g00002.1, FANhyb_rscf00001380.1.g00002.1, FANhyb_rscf00001419.1.g00003.1, FANhyb_rscf00001456.1.g00001.1, FANhyb_rscf00001460.1.g00002.1, FANhyb_rscf00001587.1.g00003.1, FANhyb_rscf00001592.1.g00003.1, FANhyb_rscf00001605.1.g00002.1, FANhyb_rscf00001609.1.g00004.1, FANhyb_rscf00001625.1.g00001.1, FANhyb_rscf00001636.1.g00002.1, FANhyb_rscf00001701.1.g00002.1, FANhyb_rscf00001723.1.g00001.1, FANhyb_rscf00001737.1.g00003.1, FANhyb_rscf00001766.1.g00002.1, FANhyb_rscf00001835.1.g00001.1, FANhyb_rscf00001945.1.g00001.1, FANhyb_rscf00002029.1.g00001.1, FANhyb_rscf00002037.1.g00001.1, FANhyb_rscf00002066.1.g00001.1, FANhyb_rscf00002095.1.g00001.1,
FANhyb_rscf00002180.1.g00001.1, FANhyb_rscf00002231.1.g00001.1, FANhyb_rscf00002249.1.g00003.1, FANhyb_rscf00002335.1.g00001.1, FANhyb_rscf00002362.1.g00001.1, FANhyb_rscf00002389.1.g00001.1, FANhyb_rscf00002398.1.g00001.1, FANhyb_rscf00002445.1.g00001.1, FANhyb_rscf00002552.1.g00003.1, FANhyb_rscf00002594.1.g00001.1, FANhyb_rscf00002690.1.g00001.1, FANhyb_rscf00002698.1.g00001.1, FANhyb_rscf00002767.1.g00001.1, FANhyb_rscf00002850.1.g00002.1, FANhyb_rscf00002852.1.g00001.1, FANhyb_rscf00002864.1.g00001.1, FANhyb_rscf00002886.1.g00001.1, FANhyb_rscf00002899.1.g00002.1, FANhyb_rscf00002927.1.g00001.1, FANhyb_rscf00003126.1.g00001.1, FANhyb_rscf00003222.1.g00001.1, FANhyb_rscf00003248.1.g00001.1, FANhyb_rscf00003269.1.g00001.1, FANhyb_rscf00003332.1.g00001.1, FANhyb_rscf00003357.1.g00001.1,
FANhyb_rscf00003364.1.g00001.1, FANhyb_rscf00003441.1.g00001.1, FANhyb_rscf00003520.1.g00001.1, FANhyb_rscf00003529.1.g00001.1, FANhyb_rscf00003657.1.g00001.1, FANhyb_rscf00003659.1.g00001.1, FANhyb_rscf00003703.1.g00001.1, FANhyb_rscf00003752.1.g00002.1, FANhyb_rscf00004041.1.g00001.1, FANhyb_rscf00004067.1.g00001.1, FANhyb_rscf00004107.1.g00001.1, FANhyb_rscf00004179.1.g00001.1, FANhyb_rscf00004401.1.g00001.1, FANhyb_rscf00004540.1.g00001.1, FANhyb_rscf00004560.1.g00001.1, FANhyb_rscf00004580.1.g00001.1, FANhyb_rscf00004604.1.g00001.1, FANhyb_rscf00004704.1.g00001.1, FANhyb_rscf00004856.1.g00001.1, FANhyb_rscf00004869.1.g00001.1, FANhyb_rscf00004952.1.g00001.1, FANhyb_rscf00005241.1.g00001.1, FANhyb_rscf00005245.1.g00001.1, FANhyb_rscf00005249.1.g00001.1, FANhyb_rscf00005268.1.g00001.1,
FANhyb_rscf00005480.1.g00001.1, FANhyb_rscf00005546.1.g00001.1, FANhyb_rscf00005627.1.g00001.1, FANhyb_rscf00005638.1.g00001.1, FANhyb_rscf00006081.1.g00001.1, FANhyb_rscf00006119.1.g00001.1, FANhyb_rscf00006193.1.g00001.1, FANhyb_rscf00006284.1.g00001.1, FANhyb_rscf00006438.1.g00001.1, FANhyb_rscf00006750.1.g00001.1, FANhyb_rscf00006782.1.g00001.1, FANhyb_rscf00006786.1.g00002.1, FANhyb_rscf00006941.1.g00001.1, FANhyb_rscf00007098.1.g00001.1, FANhyb_rscf00007185.1.g00001.1, FANhyb_rscf00007491.1.g00001.1, FANhyb_rscf00007515.1.g00001.1
